Organism: Heterobasidion irregulare TC 32-1. Proteins placed by automatic annotation (unreviewed entries).

Other members. Genes: HETIRDRAFT_314337 (W4KFS6)

Pathway: protein lipoylation via exogenous pathway (protein modification) in Heterobasidion irregulare TC 32-1.
